Pentose and glucuronate interconversions in unclassified Clostridiales 5 (metagenomic species pangenome msp_0513)
Subsystem of Gut microbiome atlas model msp_0513, a genome-scale metabolic model of unclassified Clostridiales 5 (metagenomic species pangenome msp_0513). It holds 12 reactions.
The model file names no subsystems; reactions are grouped by the subsystem or pathway that their identifiers have in BiGG, VMH, KEGG or MetaCyc, so a group may be only a fragment of its pathway.

- UTP + Glucose-1-phosphate <-> PPi + UDP-glucose in the cytosol. UTP:alpha-D-glucose-1-phosphate uridylyltransferase (EC 2.7.7.9), no gene assigned.
- NADH + H+ + 2,5-Diketo-3-deoxy-D-gluconate -> NAD + 2-keto-3-deoxygluconate in the cytosol. 2-Dehydro-3-deoxy-D-gluconate:NAD+ 5-oxidoreductase (EC 1.1.1.125, 1.1.1.127), no gene assigned.
- ATP + D-Lyxulose -> ADP + D-Xylulose5-phosphate in the cytosol. ATP:D-xylulose 5-phosphotransferase (EC 2.7.1.17), no gene assigned.
- L-ribulose-5-phosphate <-> D-Xylulose5-phosphate in the cytosol. L-ribulose-5-phosphate 4-epimerase (EC 5.1.3.4), no gene assigned.
- NADH + H+ + D-Lyxulose -> NAD + Xylitol in the cytosol. Xylitol:NAD+ 2-oxidoreductase (D-xylulose-forming) (EC 1.1.1.9), no gene assigned.
- D-Lyxulose <-> D-Lyxose in the cytosol. D-Lyxose ketol-isomerase (EC 5.3.1.15), no gene assigned.
- ATP + L-Lyxulose -> ADP + L-Xylulose 5-phosphate in the cytosol. ATP:L-xylulose 5-phosphotransferase (EC 2.7.1.53), no gene assigned.
- L-ribulose-5-phosphate <-> L-Xylulose 5-phosphate in the cytosol. L-ribulose-5-phosphate 3-epimerase (EC 5.1.3.22, 5.-.-.-), no gene assigned.
- D-Mannonate -> H2O + 2-keto-3-deoxygluconate in the cytosol. D-mannonate hydro-lyase (EC 4.2.1.8), no gene assigned.
- ATP + 3-Dehydro-L-gulonate -> ADP + 3-keto-L-gulonate-6-phosphate in the cytosol. ATP:3-dehydro-L-gulonate 6-phosphotransferase (EC 2.7.1.53), no gene assigned.
- H2O + Glucuronide -> Alcohol + Glucuronate in the cytosol. beta-D-Glucuronoside glucuronosohydrolase (EC 3.2.1.31), no gene assigned.
- Glucuronate <-> D-Fructuronate in the cytosol. D-Glucuronate ketol-isomerase (EC 5.3.1.12), no gene assigned.